# Protein biosynthesis > mRNA quality control > Exon Junction complex (EJC) > core components

Organism: Oryza sativa ssp. japonica
Source: MapMan bin assignment (PLAZA 5.0)

Protein biosynthesis > mRNA quality control > Exon Junction complex (EJC) > core components > helicase component eIF4A3 (2):
EIF4A3A, LOC4333273

Protein biosynthesis > mRNA quality control > Exon Junction complex (EJC) > core components > component Magoh (2):
LOC4344462, MAGO2

Protein biosynthesis > mRNA quality control > Exon Junction complex (EJC) > core components > component Y14 (2):
LOC4334528, LOC4337757

Protein biosynthesis > mRNA quality control > Exon Junction complex (EJC) > core components > component CASC3 (3):
LOC4324698, LOC4326389, LOC4339434

Identifier: 17.3.1.1
Parent bin: Protein biosynthesis > mRNA quality control > Exon Junction complex (EJC)
Child terms with annotated genes: Protein biosynthesis > mRNA quality control > Exon Junction complex (EJC) > core components > helicase component eIF4A3 (2); Protein biosynthesis > mRNA quality control > Exon Junction complex (EJC) > core components > component Magoh (2); Protein biosynthesis > mRNA quality control > Exon Junction complex (EJC) > core components > component Y14 (2); Protein biosynthesis > mRNA quality control > Exon Junction complex (EJC) > core components > component CASC3 (3)
